1-deoxy-D-xylulose 5-phosphate biosynthesis in Pontibacter burrus

Class: Metabolic intermediate biosynthesis. Proteins placed by automatic annotation (unreviewed entries).

Sub-pathway: 1-deoxy-D-xylulose 5-phosphate from D-glyceraldehyde 3-phosphate and pyruvate
Step 1 of 1: 1-deoxy-D-xylulose-5-phosphate synthase (EC 2.2.1.7). Genes: dxs (GXP69_03145, A0A6B3LT72)
  D-glyceraldehyde 3-phosphate + pyruvate + H(+) = 1-deoxy-D-xylulose 5-phosphate + CO2 [RHEA:12605]
